One subsystem of EMBL GEMs Nocardia donostiensis W9944, a genome-scale metabolic model of Nocardia donostiensis W9944: 21 reactions and 31 genes.
The model file names no subsystems; reactions are grouped by the subsystem or pathway that their identifiers have in BiGG, VMH, KEGG or MetaCyc, so a group may be only a fragment of its pathway.

1. Alcohol dehydrogenase (ethanol, NADP), EC 1.1.1.1, 1.1.1.184, 1.1.1.2
   Ethanol + Nicotinamide adenine dinucleotide phosphate <=> Acetaldehyde + H+ + Nicotinamide adenine dinucleotide phosphate - reduced  (cytosol)
   Genes: WP_077114835.1 or WP_077118280.1

2. Enolase, EC 4.2.1.11
   D-Glycerate 2-phosphate <=> H2O + Phosphoenolpyruvate  (cytosol)
   Genes: WP_077114511.1

3. Pyruvate kinase, EC 2.7.1.40
   ADP + H+ + Phosphoenolpyruvate => ATP + Pyruvate  (cytosol)
   Genes: WP_077119921.1

4. L-lactate dehydrogenase, EC 1.1.1.27
   L-Lactate + Nicotinamide adenine dinucleotide <=> H+ + Nicotinamide adenine dinucleotide - reduced + Pyruvate  (cytosol)
   Genes: WP_077115163.1

5. Pyruvate dehydrogenase, EC 2.3.1.12
   Coenzyme A + Nicotinamide adenine dinucleotide + Pyruvate => Acetyl-CoA + CO2 + Nicotinamide adenine dinucleotide - reduced  (cytosol)
   Genes: WP_077116549.1 and WP_077118314.1 and WP_081513416.1

6. Fructose-bisphosphate aldolase, EC 4.1.2.13
   D-Fructose 1,6-bisphosphate <=> Dihydroxyacetone phosphate + Glyceraldehyde 3-phosphate  (cytosol)
   Genes: WP_081514692.1

7. Triose-phosphate isomerase, EC 5.3.1.1
   Dihydroxyacetone phosphate <=> Glyceraldehyde 3-phosphate  (cytosol)
   Genes: WP_077115059.1

8. Glyceraldehyde-3-phosphate dehydrogenase, EC 1.2.1.59
   Glyceraldehyde 3-phosphate + Nicotinamide adenine dinucleotide + Phosphate <=> 3-Phospho-D-glyceroyl phosphate + H+ + Nicotinamide adenine dinucleotide - reduced  (cytosol)
   Genes: WP_077115061.1

9. Phosphoglycerate kinase, EC 2.7.2.3
   3-Phospho-D-glycerate + ATP <=> 3-Phospho-D-glyceroyl phosphate + ADP  (cytosol)
   Genes: WP_077115060.1

10. Fructose-bisphosphatase, EC 3.1.3.11
   D-Fructose 1,6-bisphosphate + H2O => D-Fructose 6-phosphate + Phosphate  (cytosol)
   Genes: WP_077114601.1 or WP_081514105.1

11. Glucose-6-phosphate isomerase, EC 5.3.1.9
   D-Glucose 6-phosphate <=> D-Fructose 6-phosphate  (cytosol)
   Genes: WP_077116949.1

12. Glycine-cleavage complex, EC 1.8.1.4
   Nicotinamide adenine dinucleotide + Dihydrolipolprotein => H+ + Nicotinamide adenine dinucleotide - reduced + Lipoylprotein  (cytosol)
   Genes: WP_077114830.1 or (WP_077116965.1 and WP_077119741.1)

13. PEPCK re, EC 4.1.1.32
   GTP + Oxaloacetate => CO2 + GDP + Phosphoenolpyruvate  (cytosol)
   Genes: WP_077120435.1

14. Phosphoglycerate mutase, EC 5.4.2.12
   D-Glycerate 2-phosphate <=> 3-Phospho-D-glycerate  (cytosol)
   Genes: WP_077116562.1 or WP_077117293.1 or WP_077118507.1 or WP_077119561.1 or WP_077120680.1

15. Glucose-6-phosphate phosphatase, EC 3.1.3.9
   D-Glucose 6-phosphate + H2O => D-Glucose + Phosphate  (cytosol)
   Genes: WP_077116476.1

16. Hexokinase (D-glucose:ATP), EC 2.7.1.2
   ATP + D-Glucose => ADP + D-Glucose 6-phosphate + H+  (cytosol)
   Genes: WP_077118180.1 or WP_081515059.1

17. 1,4-alpha-glucan branching enzyme (glycogen -> bglycogen), EC 2.4.1.18
   Glycogen => Branching glycogen  (cytosol)
   Genes: WP_077119201.1

18. Glycogen debranching enzyme (bglycogen -> glycogen), EC 2.4.1.18
   Branching glycogen => Glycogen  (cytosol)

19. Glycogen phosphorylase
   Glycogen + Phosphate => D-Glucose 1-phosphate  (cytosol)
   Genes: WP_077119201.1 or WP_081513420.1

20. Glucose-1-phosphate adenylyltransferase, EC 2.7.7.27
   ATP + D-Glucose 1-phosphate + H+ => ADPglucose + Diphosphate  (cytosol)
   Genes: WP_077114775.1 or WP_077121544.1

21. Glycogen synthase (ADPGlc), EC 2.4.1.21
   ADPglucose => ADP + Glycogen + H+  (cytosol)

Genes: WP_077114835.1, WP_077118280.1, WP_077114511.1, WP_081514692.1, WP_077114601.1, WP_081514105.1, WP_077116476.1, WP_077115061.1, WP_077114830.1, WP_077116965.1, WP_077119741.1, WP_077119201.1, WP_081513420.1, WP_077114775.1, WP_077121544.1, WP_077118180.1, WP_081515059.1, WP_077115163.1, WP_077116549.1, WP_077118314.1, WP_081513416.1, WP_077120435.1, WP_077116949.1, WP_077115060.1, WP_077116562.1, WP_077117293.1, WP_077118507.1, WP_077119561.1, WP_077120680.1, WP_077119921.1, WP_077115059.1

Subsystem: Glycolysis / Gluconeogenesis